A KEGG organism pathway
Organism: Weeksella virosa (Prokaryotes > Bacteria > Bacteroidota > Weeksella)
Derived from the reference map by orthology, which does not show that the pathway is active here.

[Reaction sequence 1]
1. UMP <=> UDP. ATP + UMP <=> ADP + UDP (R00158, EC 2.7.4.22). Catalysed by uridylate kinase: Weevi_2042.
2. UDP <=> UTP. ATP + UDP <=> ADP + UTP (R00156, EC 2.7.4.6). Catalysed by nucleoside-diphosphate kinase: Weevi_0643.
3. UTP => CTP. ATP + UTP + Ammonia <=> ADP + Orthophosphate + CTP (R00571, EC 6.3.4.2). Catalysed by CTP synthase: Weevi_0580. Alternatively: ATP + UTP + L-Glutamine + H2O <=> ADP + Orthophosphate + CTP + L-Glutamate (R00573, EC 6.3.4.2). Catalysed by CTP synthase: Weevi_0580.
4. CTP <=> CDP. ATP + CDP <=> ADP + CTP (R00570, EC 2.7.4.6). Catalysed by nucleoside-diphosphate kinase: Weevi_0643.

[Reaction sequence 2]
1. ADP => dADP. dADP + Thioredoxin disulfide + H2O <=> Thioredoxin + ADP (R02017, EC 1.17.4.1). Catalysed by ribonucleoside-diphosphate reductase alpha chain: Weevi_2021, Weevi_0189; ribonucleoside-diphosphate reductase beta chain: Weevi_2020, Weevi_0188.
2. dADP => dATP. ATP + dADP <=> ADP + dATP (R01137, EC 2.7.4.6). Catalysed by nucleoside-diphosphate kinase: Weevi_0643.
3. New starting compound: GDP => dGDP. dGDP + Thioredoxin disulfide + H2O <=> GDP + Thioredoxin (R02019, EC 1.17.4.1). Catalysed by ribonucleoside-diphosphate reductase alpha chain: Weevi_2021, Weevi_0189; ribonucleoside-diphosphate reductase beta chain: Weevi_2020, Weevi_0188.
4. dGDP => dGTP. ATP + dGDP <=> ADP + dGTP (R01857, EC 2.7.4.6). Catalysed by nucleoside-diphosphate kinase: Weevi_0643.
5. New starting compound: CDP => dCDP. dCDP + Thioredoxin disulfide + H2O <=> Thioredoxin + CDP (R02024, EC 1.17.4.1). Catalysed by ribonucleoside-diphosphate reductase alpha chain: Weevi_2021, Weevi_0189; ribonucleoside-diphosphate reductase beta chain: Weevi_2020, Weevi_0188.
6. dCDP <=> dCTP. ATP + dCDP <=> ADP + dCTP (R02326, EC 2.7.4.6). Catalysed by nucleoside-diphosphate kinase: Weevi_0643.
7. New starting compound: UDP => dUDP. dUDP + Thioredoxin disulfide + H2O <=> Thioredoxin + UDP (R02018, EC 1.17.4.1). Catalysed by ribonucleoside-diphosphate reductase alpha chain: Weevi_2021, Weevi_0189; ribonucleoside-diphosphate reductase beta chain: Weevi_2020, Weevi_0188.
8. dUDP <=> dUTP. ATP + dUDP <=> ADP + dUTP (R02331, EC 2.7.4.6). Catalysed by nucleoside-diphosphate kinase: Weevi_0643.

[Reaction sequence 3 (genes listed for only part of it)]
1. UDP => dUDP. Reaction R02018 (Weevi_2021, Weevi_0189, Weevi_2020, Weevi_0188), as in step 7 of reaction sequence 2.
2. dUDP <=> dUTP. Reaction R02331 (Weevi_0643), as in step 8 of reaction sequence 2.
3. dUTP => dUMP. dUTP + H2O <=> dUMP + Diphosphate (R02100, EC 3.6.1.23). Catalysed by dUTP diphosphatase: Weevi_1146.
4. dUMP => dTMP. dUMP + 5,10-Methylenetetrahydrofolate <=> Dihydrofolate + dTMP (R02101, EC 2.1.1.45). Catalysed by thymidylate synthase: Weevi_1246, Weevi_0093.
5. dTMP => dTDP. Reaction R02094. No gene is listed for this step.
6. dTDP <=> dTTP. ATP + dTDP <=> ADP + dTTP (R02093, EC 2.7.4.6). Catalysed by nucleoside-diphosphate kinase: Weevi_0643.

[Further reactions]
L-Glutamine => Carbamoyl phosphate. 2 ATP + L-Glutamine + HCO3- + H2O <=> 2 ADP + Orthophosphate + L-Glutamate + Carbamoyl phosphate (R00575, EC 6.3.5.5). Catalysed by carbamoyl-phosphate synthase large subunit: Weevi_0299; carbamoyl-phosphate synthase small subunit: Weevi_0300.
(S)-Dihydroorotate <=> Orotate. (S)-Dihydroorotate + Quinone <=> Orotate + Hydroquinone (R01868, EC 1.3.5.2). Catalysed by dihydroorotate dehydrogenase: Weevi_0650.
Orotate + 5-Phospho-alpha-D-ribose 1-diphosphate <=> Orotidine 5'-phosphate. Orotidine 5'-phosphate + Diphosphate <=> Orotate + 5-Phospho-alpha-D-ribose 1-diphosphate (R01870, EC 2.4.2.10). Catalysed by uridine monophosphate synthetase: Weevi_1244.
Orotidine 5'-phosphate => UMP. Orotidine 5'-phosphate <=> UMP + CO2 (R00965, EC 4.1.1.23). Catalysed by uridine monophosphate synthetase: Weevi_1244.
3-Oxopropanoate => 3-Hydroxypropanoate. 3-Hydroxypropanoate + NADP+ <=> 3-Oxopropanoate + NADPH + H+ (R09289, EC 1.1.1.-). Catalysed by 3-hydroxy acid dehydrogenase / malonic semialdehyde reductase: Weevi_0407.
Uracil => UMP. UMP + Diphosphate <=> Uracil + 5-Phospho-alpha-D-ribose 1-diphosphate (R00966, EC 2.4.2.9). Catalysed by uracil phosphoribosyltransferase: Weevi_0894.
UMP => Uridine. UMP + H2O <=> Uridine + Orthophosphate (R00963, EC 3.1.3.5). Catalysed by 5'-nucleotidase: Weevi_2014, Weevi_0839; 5'/3'-nucleotidase: Weevi_1349.
Uridine => UMP. ATP + Uridine <=> ADP + UMP (R00964, EC 2.7.1.48). Catalysed by uridine kinase: Weevi_1813.
Uridine => UMP. UTP + Uridine <=> UDP + UMP (R00967). Catalysed by uridine kinase: Weevi_1813.
Uridine => UMP. GTP + Uridine <=> GDP + UMP (R00968, EC 2.7.1.48). Catalysed by uridine kinase: Weevi_1813.
Uridine => UMP. ITP + Uridine <=> IDP + UMP (R00970). Catalysed by uridine kinase: Weevi_1813.
Uridine <=> Uracil. Uridine + Orthophosphate <=> Uracil + alpha-D-Ribose 1-phosphate (R01876, EC 2.4.2.3). Catalysed by uridine phosphorylase: Weevi_1967.
Uridine => UMP. dGTP + Uridine <=> dGDP + UMP (R01880). Catalysed by uridine kinase: Weevi_1813.
Uridine => UMP. dTTP + Uridine <=> dTDP + UMP (R02097). Catalysed by uridine kinase: Weevi_1813.
Uridine => UMP. dCTP + Uridine <=> dCDP + UMP (R02327). Catalysed by uridine kinase: Weevi_1813.
Uridine => UMP. dUTP + Uridine <=> dUDP + UMP (R02332). Catalysed by uridine kinase: Weevi_1813.
dUMP => Deoxyuridine. dUMP + H2O <=> Deoxyuridine + Orthophosphate (R02102, EC 3.1.3.5). Catalysed by 5'-nucleotidase: Weevi_2014, Weevi_0839; 5'/3'-nucleotidase: Weevi_1349.
Deoxyuridine => dUMP. ATP + Deoxyuridine <=> ADP + dUMP (R02099, EC 2.7.1.21). Catalysed by thymidine kinase: Weevi_1000.
Deoxyuridine <=> Uracil. Deoxyuridine + Orthophosphate <=> Uracil + 2-Deoxy-D-ribose 1-phosphate (R02484, EC 2.4.2.3). Catalysed by uridine phosphorylase: Weevi_1967.
dTMP => Thymidine. dTMP + H2O <=> Thymidine + Orthophosphate (R01569, EC 3.1.3.5). Catalysed by 5'-nucleotidase: Weevi_2014, Weevi_0839; 5'/3'-nucleotidase: Weevi_1349.
Thymidine => dTMP. ATP + Thymidine <=> ADP + dTMP (R01567, EC 2.7.1.21). Catalysed by thymidine kinase: Weevi_1000.
dTTP => dTMP. dTTP + H2O <=> dTMP + Diphosphate (R11323, EC 3.6.1.-). Catalysed by nucleoside triphosphate pyrophosphatase: Weevi_0647.
UTP => UMP. UTP + H2O <=> UMP + Diphosphate (R00662, EC 3.6.1.-). Catalysed by nucleoside triphosphate pyrophosphatase: Weevi_0647.
CTP => CMP. CTP + H2O <=> CMP + Diphosphate (R00515, EC 3.6.1.-). Catalysed by nucleoside triphosphate pyrophosphatase: Weevi_0647.
Cytosine => Uracil. Cytosine + H2O <=> Uracil + Ammonia (R00974, EC 3.5.4.1). Catalysed by cytosine/creatinine deaminase: Weevi_1993.
Cytidine => CMP. ATP + Cytidine <=> ADP + CMP (R00513, EC 2.7.1.48). Catalysed by uridine kinase: Weevi_1813.
CMP => Cytidine. CMP + H2O <=> Cytidine + Orthophosphate (R00511, EC 3.1.3.5). Catalysed by 5'-nucleotidase: Weevi_2014, Weevi_0839; 5'/3'-nucleotidase: Weevi_1349.
Cytidine => CMP. UTP + Cytidine <=> UDP + CMP (R00516). Catalysed by uridine kinase: Weevi_1813.
CMP <=> CDP. ATP + CMP <=> ADP + CDP (R00512, EC 2.7.4.25). Catalysed by CMP/dCMP kinase: Weevi_1239.
dCMP => dUMP. dCMP + H2O <=> dUMP + Ammonia (R01663, EC 3.5.4.12). Catalysed by dCMP deaminase: Weevi_0770.
dCMP => Deoxycytidine. dCMP + H2O <=> Deoxycytidine + Orthophosphate (R01664, EC 3.1.3.5). Catalysed by 5'-nucleotidase: Weevi_2014, Weevi_0839; 5'/3'-nucleotidase: Weevi_1349.
Deoxycytidine => dCMP. ATP + Deoxycytidine <=> ADP + dCMP (R01666, EC 2.7.1.74). Catalysed by deoxyadenosine/deoxycytidine kinase: Weevi_0345.
dCMP <=> dCDP. ATP + dCMP <=> ADP + dCDP (R01665, EC 2.7.4.25). Catalysed by CMP/dCMP kinase: Weevi_1239.
2'-Deoxy-5-hydroxymethylcytidine-5'-diphosphate => 2'-Deoxy-5-hydroxymethylcytidine-5'-triphosphate. 2'-Deoxy-5-hydroxymethylcytidine-5'-diphosphate + ATP <=> 2'-Deoxy-5-hydroxymethylcytidine-5'-triphosphate + ADP (R00139, EC 2.7.4.6). Catalysed by nucleoside-diphosphate kinase: Weevi_0643.
Deoxycytidine => Deoxyuridine. Deoxycytidine + H2O <=> Deoxyuridine + Ammonia (R02485, EC 3.5.4.5). Catalysed by cytidine deaminase: Weevi_1491.
Cytidine => CMP. GTP + Cytidine <=> GDP + CMP (R00517, EC 2.7.1.48). Catalysed by uridine kinase: Weevi_1813.
Cytidine => CMP. dATP + Cytidine <=> dADP + CMP (R01548). Catalysed by uridine kinase: Weevi_1813.
Cytidine => Uridine. Cytidine + H2O <=> Uridine + Ammonia (R01878, EC 3.5.4.5). Catalysed by cytidine deaminase: Weevi_1491.
Cytidine => CMP. dGTP + Cytidine <=> dGDP + CMP (R02091). Catalysed by uridine kinase: Weevi_1813.
Cytidine => CMP. dCTP + Cytidine <=> dCDP + CMP (R02371). Catalysed by uridine kinase: Weevi_1813.
Cytidine => CMP. dUTP + Cytidine <=> dUDP + CMP (R02372). Catalysed by uridine kinase: Weevi_1813.
5-Methylcytosine => Thymine. 5-Methylcytosine + H2O <=> Thymine + Ammonia (R01411, EC 3.5.4.1). Catalysed by cytosine/creatinine deaminase: Weevi_1993.
3'-UMP => Uridine. 3'-UMP + H2O <=> Uridine + Orthophosphate (R01877, EC 3.1.3.6). Catalysed by 5'/3'-nucleotidase: Weevi_1349.
3'-CMP => Cytidine. 3'-CMP + H2O <=> Cytidine + Orthophosphate (R02370, EC 3.1.3.6). Catalysed by 5'/3'-nucleotidase: Weevi_1349.

[Compounds on the reference map, across all species]
UDP; DNA; RNA; CMP; CTP; L-Glutamine; UTP; Urea; beta-Alanine; UMP; Uracil; CDP; 5-Phospho-alpha-D-ribose 1-diphosphate; Carbamoyl phosphate; Thymine; Thymidine; 3-Oxopropanoate; dCMP; Orotate; Uridine; (S)-Dihydroorotate; dTDP; dTMP; dUMP; Cytosine; Malonate; 5,6-Dihydrouracil; N-Carbamoyl-L-aspartate; dCTP; dTTP; dUTP; Cytidine; Deoxyuridine; 2-Deoxy-D-ribose 1-phosphate; dCDP; Barbiturate; Deoxycytidine; 3',5'-Cyclic CMP; 3-Hydroxypropanoate; Orotidine 5'-phosphate; Pseudouridine 5'-phosphate; (R)-3-Amino-2-methylpropanoate; dUDP; 3'-UMP; Carbamate; Pseudouridine; Methylmalonate; 2',3'-Cyclic CMP; 2',3'-Cyclic UMP; 5-Methylcytosine; 3-Ureidopropionate; 5-Hydroxymethyldeoxycytidylate; 5-Methylbarbiturate; 3'-CMP; P1,P4-Bis(5'-uridyl) tetraphosphate; 2'-Deoxy-5-hydroxymethylcytidine-5'-diphosphate; 2'-Deoxy-5-hydroxymethylcytidine-5'-triphosphate; 3-Oxo-3-ureidopropanoate; (Z)-3-Ureidoacrylate peracid; (Z)-3-Peroxyaminoacrylate; Aminoacrylate; Ureidoacrylate; 3-Oxo-3-ureidoisobutyrate; (R)-5,6-Dihydrothymine; (R)-3-Ureidoisobutyrate; 3',5'-Cyclic UMP

Name of this pathway: Pyrimidine metabolism - Weeksella virosa
KEGG pathway wvi00240
Class: Metabolism > Nucleotide metabolism

[Modules complete in this genome]
Pyrimidine ribonucleotide biosynthesis, UMP => UDP/UTP,CDP/CTP (M00052)
Deoxyribonucleotide biosynthesis, ADP/GDP/CDP/UDP => dATP/dGTP/dCTP/dUTP (M00053)

[Related pathways]
Pentose phosphate pathway; Arginine biosynthesis; Alanine, aspartate and glutamate metabolism; Valine, leucine and isoleucine degradation; beta-Alanine metabolism
